Mevalonate pathway

Organism: Pisum sativum
Source: Plant Reactome R-PSA-1119615; GO: isoprenoid biosynthetic process (GO:0008299)

Inferred computationally, by protein orthology, from the curated rice pathway; names of forms and residue numbers follow that pathway's proteins.

Part of: Secondary metabolism

Steps, following the curated links (steps without a link are placed after those that make their inputs):

Step 1: Acetyl-CoA C-acetyltransferase
Inputs: 2 Ac-CoA
Outputs: ACA-CoA + CoA-SH
Compartment: cytosol
Enzyme or catalyst: Homologues of acetyl-CoA acetyltransferase (LOC_OS09G07830.1), acetyl-CoA C-acetyltransferase activity (EC 2.3.1.9)
Where:
  Ac-CoA = acetyl-CoA(4-)
  ACA-CoA = acetoacetyl-CoA(4-)
  CoA-SH = coenzyme A(4-)
  Homologues of acetyl-CoA acetyltransferase (LOC_OS09G07830.1) = any of Psat2g003160, Psat0s3798g0120
Leads to: step 2

Step 2: Hydroxymethylglutaryl-CoA synthase
Inputs: ACA-CoA + Ac-CoA + H2O
Outputs: bHMG-CoA + CoA-SH
Compartment: cytosol
Enzyme or catalyst: Psat2g181320, hydroxymethylglutaryl-CoA synthase activity (EC 2.3.3.10)
Where:
  bHMG-CoA = (3S)-3-hydroxy-3-methylglutaryl-CoA(5-)
Leads to: step 3

Step 3: Hydroxymethylglutaryl-CoA reductase (NADPH)
Inputs: bHMG-CoA + 2 NADPH
Outputs: CoA-SH + 2 NADP+ + (R)-mevalonate
Compartment: cytosol
Enzyme or catalyst: hydroxymethylglutaryl-CoA reductase, hydroxymethylglutaryl-CoA reductase (NADPH) activity (EC 1.1.1.34)
Where:
  (R)-mevalonate = mevalonic acid
  hydroxymethylglutaryl-CoA reductase = any of Homologues of 3-hydroxy-3-methylglutaryl-coenzyme A reductase (LOC_OS08G40180.1), Psat0s3155g0040
  Homologues of 3-hydroxy-3-methylglutaryl-coenzyme A reductase (LOC_OS08G40180.1) = any of Psat0s3229g0120, Psat0s3155g0040, Psat0s3314g0080, Psat2g146800
Leads to: step 4

Step 4: mevalonate kinase
Inputs: (R)-mevalonate + ATP
Outputs: MVA5P + ADP
Compartment: cytosol
Enzyme or catalyst: Psat3g010600, mevalonate kinase activity (EC 2.7.1.36)
Where:
  MVA5P = (R)-5-phosphonatomevalonate(3-)

Step 5: diphosphomevalonate decarboxylase
Inputs: MVA5PP + ATP
Outputs: Pi + CO2 + ADP + IPPP
Compartment: cytosol
Enzyme or catalyst: Psat6g231280, diphosphomevalonate decarboxylase activity (EC 4.1.1.33)
Where:
  MVA5PP = (R)-5-diphosphonatomevalonate(4-)
  IPPP = isopentenyl diphosphate(3-)
Leads on, in another pathway, to: Isopentenyl-diphosphate delta-isomerase (in Methylerythritol phosphate pathway)

Step 6: isopentenyl-diphosphate delta-isomerase
Inputs: IPPP
Outputs: DMAPP
Compartment: plastid stroma
Enzyme or catalyst: Psat3g138120, isopentenyl-diphosphate delta-isomerase activity (EC 5.3.3.2)
Where:
  DMAPP = prenyl diphosphate
Follows, from another pathway: 1-hydroxy-2-methyl-2-(E)-butenyl 4-diphosphate+NAD(P)H+H+->delta3-isopentenyl-PP+NAD(P)++H2O (in Methylerythritol phosphate pathway)

Genes (10): Psat0s3155g0040, Psat0s3229g0120, Psat0s3314g0080, Psat0s3798g0120, Psat2g003160, Psat2g146800, Psat2g181320, Psat3g010600, Psat3g138120, Psat6g231280